EMBL GEMs Paenibacillus larvae subsp larvae ATCC 9545: Threonine and Lysine Metabolism
Organism: Paenibacillus larvae subsp larvae ATCC 9545
13 reactions and 12 genes.
The model file names no subsystems; reactions are grouped by the subsystem or pathway that their identifiers have in BiGG, VMH, KEGG or MetaCyc, so a group may be only a fragment of its pathway.

reaction | equation | compartment | EC | gene rule | PMID
ASPK: Aspartate kinase | L-Aspartate + ATP ⇌ 4-Phospho-L-aspartate + ADP | cytosol | 2.7.2.4 | - | -
ASAD: Aspartate-semialdehyde dehydrogenase | L-Aspartate 4-semialdehyde + Nicotinamide adenine dinucleotide phosphate + Phosphate ⇌ 4-Phospho-L-aspartate + H+ + Nicotinamide adenine dinucleotide phosphate - reduced | cytosol | 1.2.1.11 | WP_023484672.1 | -
HSDy: Homoserine dehydrogenase (NADPH) | L-Homoserine + Nicotinamide adenine dinucleotide phosphate ⇌ L-Aspartate 4-semialdehyde + H+ + Nicotinamide adenine dinucleotide phosphate - reduced | cytosol | 1.1.1.3 | WP_024094752.1 | -
DHDPS: Dihydrodipicolinate synthase | L-Aspartate 4-semialdehyde + Pyruvate → 2,3-Dihydrodipicolinate + H+ + 2 H2O | cytosol | - | WP_024094248.1 | -
DHDPRy: Dihydrodipicolinate reductase (NADPH) | 2,3-Dihydrodipicolinate + H+ + Nicotinamide adenine dinucleotide phosphate - reduced → Nicotinamide adenine dinucleotide phosphate + 2,3,4,5-Tetrahydrodipicolinate | cytosol | 1.3.1.26 | WP_023482676.1 | -
THDPS: Tetrahydrodipicolinate succinylase | H2O + Succinyl-CoA + 2,3,4,5-Tetrahydrodipicolinate → Coenzyme A + N-Succinyl-2-L-amino-6-oxoheptanedioate | cytosol | 2.3.1.117 | WP_046655101.1 | -
SDPTA: Succinyldiaminopimelate transaminase | 2-Oxoglutarate + N-Succinyl-LL-2,6-diaminoheptanedioate ⇌ L-Glutamate + N-Succinyl-2-L-amino-6-oxoheptanedioate | cytosol | 2.6.1.17 | WP_023485569.1 | -
HSK: Homoserine kinase | ATP + L-Homoserine → ADP + H+ + O-Phospho-L-homoserine | cytosol | 2.7.1.39 | WP_023482984.1 | -
THRS: Threonine synthase | H2O + O-Phospho-L-homoserine → Phosphate + L-Threonine | cytosol | 4.2.3.1 | WP_036656376.1 | -
SDPDS: Succinyl-diaminopimelate desuccinylase | H2O + N-Succinyl-LL-2,6-diaminoheptanedioate → LL-2,6-Diaminoheptanedioate + Succinate | cytosol | 3.5.1.18 | WP_023483611.1 | -
DAPE: Diaminopimelate epimerase | LL-2,6-Diaminoheptanedioate ⇌ Meso-2,6-Diaminoheptanedioate | cytosol | 5.1.1.7 | WP_036658837.1 | -
DAPDC: Diaminopimelate decarboxylase | Meso-2,6-Diaminoheptanedioate + H+ → CO2 + L-Lysine | cytosol | 4.1.1.20 | WP_023482599.1 | -
LYSDC: Lysine decarboxylase | H+ + L-Lysine → 1,5-Diaminopentane + CO2 | cytosol | 4.1.1.18 | WP_023482262.1 | -

Genes: WP_023484672.1, WP_023482599.1, WP_036658837.1, WP_023482676.1, WP_024094248.1, WP_024094752.1, WP_023482984.1, WP_023482262.1, WP_023483611.1, WP_023485569.1, WP_046655101.1, WP_036656376.1